Glycolysis / Gluconeogenesis - Polypterus senegalus (gray bichir)
KEGG pathway psex00010
Organism: Polypterus senegalus (gray bichir) (Eukaryotes > Animals > Fishes > other Actinopterygii)
The steps and any description are KEGG's general ones. This genome's genes are matched to them by orthology.
Class: Metabolism > Carbohydrate metabolism

Glycolysis is the process of converting glucose into pyruvate and generating small amounts of ATP (energy) and NADH (reducing power). It is a central pathway that produces important precursor metabolites: six-carbon compounds of glucose-6P and fructose-6P and three-carbon compounds of glycerone-P, glyceraldehyde-3P, glycerate-3P, phosphoenolpyruvate, and pyruvate. Acetyl-CoA, another important precursor metabolite, is produced by oxidative decarboxylation of pyruvate. When the enzyme genes of this pathway are examined in completely sequenced genomes, the reaction steps of three-carbon compounds from glycerone-P to pyruvate form a conserved core module, which is found in almost all organisms and which sometimes contains operon structures in bacterial genomes. Gluconeogenesis is a synthesis pathway of glucose from noncarbohydrate precursors. It is essentially a reversal of glycolysis with minor variations of alternative paths.

## Glycolysis (Embden-Meyerhof pathway), glucose => pyruvate (module M00001, complete in this genome)
(1) alpha-D-Glucose => alpha-D-Glucose 6-phosphate. ATP + alpha-D-Glucose <=> ADP + alpha-D-Glucose 6-phosphate (R01786, EC 2.7.1.1, 2.7.1.2). Catalysed by hexokinase: hkdc1 (120517281), 120519331, hk2 (120538866), 120542585; glucokinase: gck (120538964). Alternatively: alpha-D-Glucose + ADP <=> alpha-D-Glucose 6-phosphate + AMP (R09085, EC 2.7.1.147). Catalysed by ADP-dependent glucokinase: adpgk2 (120525997), adpgk (120541633).
(2) alpha-D-Glucose 6-phosphate <=> D-Fructose 6-phosphate (R13199, EC 5.3.1.9). Catalysed by glucose-6-phosphate isomerase: gpib (120535609).
(3) D-Fructose 6-phosphate => D-Fructose 1,6-bisphosphate. ATP + D-Fructose 6-phosphate <=> ADP + D-Fructose 1,6-bisphosphate (R00756, EC 2.7.1.11). Catalysed by 6-phosphofructokinase 1: pfkmb (120524894), pfkpa (120529608), 120531138.
(4) D-Fructose 1,6-bisphosphate <=> Glycerone phosphate + D-Glyceraldehyde 3-phosphate (R01068, EC 4.1.2.13). Catalysed by fructose-bisphosphate aldolase, class I: 120531649, aldob (120538079).
(5) Glycerone phosphate <=> D-Glyceraldehyde 3-phosphate. D-Glyceraldehyde 3-phosphate <=> Glycerone phosphate (R01015, EC 5.3.1.1). Catalysed by triosephosphate isomerase (TIM): tpi1b (120535753).
(6) D-Glyceraldehyde 3-phosphate <=> 3-Phospho-D-glyceroyl phosphate. D-Glyceraldehyde 3-phosphate + Orthophosphate + NAD+ <=> 3-Phospho-D-glyceroyl phosphate + NADH + H+ (R01061, EC 1.2.1.12). Catalysed by glyceraldehyde 3-phosphate dehydrogenase (phosphorylating): gapdh (120535697); glyceraldehyde-3-phosphate dehydrogenase (phosphorylating), spermatogenic: gapdhs (120541728).
(7) 3-Phospho-D-glyceroyl phosphate <=> 3-Phospho-D-glycerate. ATP + 3-Phospho-D-glycerate <=> ADP + 3-Phospho-D-glyceroyl phosphate (R01512, EC 2.7.2.3). Catalysed by phosphoglycerate kinase: pgk1 (120537454).
(8) 3-Phospho-D-glycerate <=> 2-Phospho-D-glycerate. 2-Phospho-D-glycerate <=> 3-Phospho-D-glycerate (R01518, EC 5.4.2.11). Catalysed by 2,3-bisphosphoglycerate-dependent phosphoglycerate mutase: pgam2 (120538844), pgam1b (120542127); bisphosphoglycerate/phosphoglycerate mutase: bpgm (120539400).
(9) 2-Phospho-D-glycerate <=> Phosphoenolpyruvate. 2-Phospho-D-glycerate <=> Phosphoenolpyruvate + H2O (R00658, EC 4.2.1.11). Catalysed by enolase 1/2/3: eno1a (120530855); enolase 4: eno4 (120515873).
(10) Phosphoenolpyruvate => Pyruvate. ATP + Pyruvate <=> ADP + Phosphoenolpyruvate (R00200, EC 2.7.1.40). Catalysed by pyruvate kinase: 120537905, pkma (120541080).

## Gluconeogenesis, oxaloacetate => fructose-6P (module M00003, complete in this genome)
(1) Oxaloacetate => Phosphoenolpyruvate. GTP + Oxaloacetate <=> GDP + Phosphoenolpyruvate + CO2 (R00431, EC 4.1.1.32). Catalysed by phosphoenolpyruvate carboxykinase (GTP): pck1 (120515100), pck2 (120525345). Alternatively: ITP + Oxaloacetate <=> IDP + Phosphoenolpyruvate + CO2 (R00726, EC 4.1.1.32). Catalysed by phosphoenolpyruvate carboxykinase (GTP): pck1, pck2.
(2) Phosphoenolpyruvate <=> 2-Phospho-D-glycerate. Reaction R00658 (eno1a, eno4), as in step 9 of module M00001.
(3) 2-Phospho-D-glycerate <=> 3-Phospho-D-glycerate. Reaction R01518 (pgam2, pgam1b, bpgm), as in step 8 of module M00001.
(4) 3-Phospho-D-glycerate <=> 3-Phospho-D-glyceroyl phosphate. Reaction R01512 (pgk1), as in step 7 of module M00001.
(5) 3-Phospho-D-glyceroyl phosphate <=> D-Glyceraldehyde 3-phosphate. Reaction R01061 (gapdh, gapdhs), as in step 6 of module M00001.
(6) D-Glyceraldehyde 3-phosphate <=> Glycerone phosphate. Reaction R01015 (tpi1b), as in step 5 of module M00001.
(7) Glycerone phosphate + D-Glyceraldehyde 3-phosphate <=> D-Fructose 1,6-bisphosphate. Reaction R01068 (120531649, aldob), as in step 4 of module M00001.
(8) D-Fructose 1,6-bisphosphate => D-Fructose 6-phosphate. D-Fructose 1,6-bisphosphate + H2O <=> D-Fructose 6-phosphate + Orthophosphate (R00762, EC 3.1.3.11). Catalysed by fructose-1,6-bisphosphatase I: 120532526, 120532527.

## Pyruvate oxidation, pyruvate => acetyl-CoA (module M00307, complete in this genome)
(1) Pyruvate + Thiamin diphosphate => 2-(alpha-Hydroxyethyl)thiamine diphosphate. Pyruvate + Thiamin diphosphate <=> 2-(alpha-Hydroxyethyl)thiamine diphosphate + CO2 (R00014, EC 1.2.4.1). Catalysed by pyruvate dehydrogenase E1 component subunit alpha: 120523868; pyruvate dehydrogenase E1 component subunit beta: pdhb (120541332).
(2) 2-(alpha-Hydroxyethyl)thiamine diphosphate + Enzyme N6-(lipoyl)lysine <=> [Dihydrolipoyllysine-residue acetyltransferase] S-acetyldihydrolipoyllysine + Thiamin diphosphate (R03270, EC 1.2.4.1). Catalysed by pyruvate dehydrogenase E1 component subunit alpha: 120523868; pyruvate dehydrogenase E1 component subunit beta: pdhb.
(3) [Dihydrolipoyllysine-residue acetyltransferase] S-acetyldihydrolipoyllysine <=> Acetyl-CoA + Enzyme N6-(dihydrolipoyl)lysine. Acetyl-CoA + Enzyme N6-(dihydrolipoyl)lysine <=> CoA + [Dihydrolipoyllysine-residue acetyltransferase] S-acetyldihydrolipoyllysine (R02569, EC 2.3.1.12). Catalysed by pyruvate dehydrogenase E2 component (dihydrolipoyllysine-residue acetyltransferase): dlat (120535806).
* Alternative to steps 1-3: Pyruvate => Acetyl-CoA. Pyruvate + CoA + NAD+ <=> Acetyl-CoA + CO2 + NADH + H+ (R00209, EC 1.2.1.104). Catalysed by pyruvate dehydrogenase E1 component subunit alpha: 120523868; pyruvate dehydrogenase E1 component subunit beta: pdhb; dihydrolipoyl dehydrogenase: dldh (120533962); pyruvate dehydrogenase E2 component (dihydrolipoyllysine-residue acetyltransferase): dlat.
(4) Enzyme N6-(dihydrolipoyl)lysine <=> Enzyme N6-(lipoyl)lysine. Enzyme N6-(dihydrolipoyl)lysine + NAD+ <=> Enzyme N6-(lipoyl)lysine + NADH + H+ (R07618, EC 1.8.1.4). Catalysed by dihydrolipoyl dehydrogenase: dldh.

## Further reactions
* alpha-D-Glucose <=> beta-D-Glucose (R01602, EC 5.1.3.3). Catalysed by aldose 1-epimerase: galm (120516951).
* beta-D-Glucose => beta-D-Glucose 6-phosphate. ATP + beta-D-Glucose <=> ADP + beta-D-Glucose 6-phosphate (R01600, EC 2.7.1.1, 2.7.1.2). Catalysed by hexokinase: hkdc1, 120519331, hk2, 120542585; glucokinase: gck.
* beta-D-Glucose <=> beta-D-Glucose 6-phosphate. beta-D-Glucose + ADP <=> beta-D-Glucose 6-phosphate + AMP (R09086, EC 2.7.1.147). Catalysed by ADP-dependent glucokinase: adpgk2, adpgk.
* alpha-D-Glucose 6-phosphate => alpha-D-Glucose. alpha-D-Glucose 6-phosphate + H2O <=> alpha-D-Glucose + Orthophosphate (R01788, EC 3.1.3.9). Catalysed by glucose-6-phosphatase: g6pc3 (120517261), 120517264, g6pc1a.2 (120517265), 120517805, 120517997, 120531800.
* alpha-D-Glucose 6-phosphate <=> beta-D-Glucose 6-phosphate (R02739, EC 5.3.1.9). Catalysed by glucose-6-phosphate isomerase: gpib.
* alpha-D-Glucose 6-phosphate <=> beta-D-Fructose 6-phosphate (R02740, EC 5.3.1.9). Catalysed by glucose-6-phosphate isomerase: gpib.
* 3-Phospho-D-glyceroyl phosphate <=> 2,3-Bisphospho-D-glycerate (R01662, EC 5.4.2.4). Catalysed by bisphosphoglycerate/phosphoglycerate mutase: bpgm.
* 2,3-Bisphospho-D-glycerate <=> 3-Phospho-D-glycerate. 2,3-Bisphospho-D-glycerate + Protein histidine <=> 3-Phospho-D-glycerate + Protein N(tau)-phospho-L-histidine (R01516, EC 5.4.2.11). Catalysed by bisphosphoglycerate/phosphoglycerate mutase: bpgm.
* Acetate => Acetyl-CoA. ATP + Acetate + CoA <=> AMP + Diphosphate + Acetyl-CoA (R00235, EC 6.2.1.1). Catalysed by acetyl-CoA synthetase: acss2 (120515217), 120516326, 120518392, acss2l (120530353).
* Acetaldehyde <=> Acetate. Acetaldehyde + NAD+ + H2O <=> Acetate + NADH + H+ (R00710, EC 1.2.1.3). Catalysed by aldehyde dehydrogenase (NAD+): 120531570, 120531571, 120540983, aldh16a1 (120541881); aldehyde dehydrogenase family 9 member A1: aldh9a1a.1 (120515228); aldehyde dehydrogenase family 7 member A1: aldh7a1 (120532717).
* Acetaldehyde <=> Acetate. Acetaldehyde + NADP+ + H2O <=> Acetate + NADPH + H+ (R00711, EC 1.2.1.5). Catalysed by aldehyde dehydrogenase (NAD(P)+): aldh3b4 (120540766).
* (S)-Lactate <=> Pyruvate. (S)-Lactate + NAD+ <=> Pyruvate + NADH + H+ (R00703, EC 1.1.1.27). Catalysed by L-lactate dehydrogenase: ldha (120515398), 120526343, ldhba (120539545).
* Ethanol <=> Acetaldehyde. Ethanol + NADP+ <=> Acetaldehyde + NADPH + H+ (R00746, EC 1.1.1.2). Catalysed by alcohol dehydrogenase (NADP+): akr1a1b (120514627), akr1a1a (120532391).
* Ethanol <=> Acetaldehyde. Ethanol + NAD+ <=> Acetaldehyde + NADH + H+ (R00754, EC 1.1.1.1). Catalysed by S-(hydroxymethyl)glutathione dehydrogenase / alcohol dehydrogenase: 120533118, 120533120, 120533121, 120533122.
* D-Glucose 1-phosphate <=> alpha-D-Glucose 6-phosphate (R00959, EC 5.4.2.2). Catalysed by phosphoglucomutase: pgm1 (120515254); phosphoglucomutase / phosphopentomutase: pgm2 (120527644).

## Modules complete in this genome
* Glycolysis, core module involving three-carbon compounds (M00002)
* Gluconeogenesis, oxaloacetate => fructose-6P (M00003)
* Glycolysis (Embden-Meyerhof pathway), glucose => pyruvate (M00001)
* Pyruvate oxidation, pyruvate => acetyl-CoA (M00307)
